# Citrate cycle (TCA cycle) - Temnothorax nylanderi
KEGG pathway tny00020
Organism: Temnothorax nylanderi (Eukaryotes > Animals > Insects > Hymenoptera)
The steps and any description are KEGG's general ones. This genome's genes are matched to them by orthology.
Only part of this genome's gene assignments is listed here.
Class: Metabolism > Carbohydrate metabolism

Citrate cycle (TCA cycle, Krebs cycle) (module M00009, partly present)
(1) Acetyl-CoA + Oxaloacetate <=> Citrate. Reaction R00351.
(2) Citrate <=> Isocitrate. Reaction R01325 then R01900 or R01324.
(3) Isocitrate <=> 2-Oxoglutarate. Isocitrate + NAD+ <=> 2-Oxoglutarate + CO2 + NADH + H+ (R00709, EC 1.1.1.41). Catalysed by isocitrate dehydrogenase (NAD+): Idh3b (139777994), Idh3a (139780152), Idh3g (139785111).
(4) 2-Oxoglutarate + Enzyme N6-(lipoyl)lysine => [Dihydrolipoyllysine-residue succinyltransferase] S-succinyldihydrolipoyllysine. 2-Oxoglutarate + Thiamin diphosphate <=> 3-Carboxy-1-hydroxypropyl-ThPP + CO2 (R00621, EC 1.2.4.2). Catalysed by 2-oxoglutarate dehydrogenase E1 component: Nc73ef (139776680). Then: 3-Carboxy-1-hydroxypropyl-ThPP + Enzyme N6-(lipoyl)lysine <=> [Dihydrolipoyllysine-residue succinyltransferase] S-succinyldihydrolipoyllysine + Thiamin diphosphate (R03316, EC 1.2.4.2). Catalysed by 2-oxoglutarate dehydrogenase E1 component: Nc73ef. Alternatively: 2-Oxoglutarate + Enzyme N6-(lipoyl)lysine <=> [Dihydrolipoyllysine-residue succinyltransferase] S-succinyldihydrolipoyllysine + CO2 (R01700, EC 1.2.4.2). Catalysed by 2-oxoglutarate dehydrogenase E1 component: Nc73ef.
(5) [Dihydrolipoyllysine-residue succinyltransferase] S-succinyldihydrolipoyllysine <=> Succinyl-CoA + Enzyme N6-(dihydrolipoyl)lysine. Reaction R02570.
(6) Enzyme N6-(dihydrolipoyl)lysine <=> Enzyme N6-(lipoyl)lysine. Enzyme N6-(dihydrolipoyl)lysine + NAD+ <=> Enzyme N6-(lipoyl)lysine + NADH + H+ (R07618, EC 1.8.1.4). Catalysed by dihydrolipoyl dehydrogenase: 139786664.
(7) Succinyl-CoA <=> Succinate. GTP + Succinate + CoA <=> GDP + Orthophosphate + Succinyl-CoA (R00432, EC 6.2.1.4). Catalysed by succinyl-CoA synthetase alpha subunit: Scsalpha1 (139778855); succinyl-CoA synthetase beta subunit: 139777637, Scsbetaa (139784563). Alternatively: ITP + Succinate + CoA <=> IDP + Orthophosphate + Succinyl-CoA (R00727, EC 6.2.1.4). Catalysed by succinyl-CoA synthetase alpha subunit: Scsalpha1; succinyl-CoA synthetase beta subunit: 139777637, Scsbetaa.
(8) Succinate <=> Fumarate. Reaction R02164.
(9) Fumarate <=> (S)-Malate. (S)-Malate <=> Fumarate + H2O (R01082, EC 4.2.1.2). Catalysed by fumarate hydratase, class II: 139772102.
(10) (S)-Malate <=> Oxaloacetate. (S)-Malate + NAD+ <=> Oxaloacetate + NADH + H+ (R00342, EC 1.1.1.37). Catalysed by malate dehydrogenase: Mdh2 (139778876).

Further reactions
  Pyruvate + Thiamin diphosphate => 2-(alpha-Hydroxyethyl)thiamine diphosphate. Pyruvate + Thiamin diphosphate <=> 2-(alpha-Hydroxyethyl)thiamine diphosphate + CO2 (R00014, EC 1.2.4.1). Catalysed by pyruvate dehydrogenase E1 component subunit beta: Pdhb (139770555).
  2-(alpha-Hydroxyethyl)thiamine diphosphate + Enzyme N6-(lipoyl)lysine <=> [Dihydrolipoyllysine-residue acetyltransferase] S-acetyldihydrolipoyllysine + Thiamin diphosphate (R03270, EC 1.2.4.1). Catalysed by pyruvate dehydrogenase E1 component subunit beta: Pdhb.
  Acetyl-CoA + Oxaloacetate <=> Citrate. ATP + Citrate + CoA <=> ADP + Orthophosphate + Acetyl-CoA + Oxaloacetate (R00352, EC 2.3.3.8). Catalysed by ATP citrate (pro-S)-lyase: Atpcl (139782039).
  Pyruvate => Oxaloacetate. ATP + Pyruvate + HCO3- <=> ADP + Orthophosphate + Oxaloacetate (R00344, EC 6.4.1.1). Catalysed by pyruvate carboxylase: Pcb (139773477).

Modules complete in this genome
  Citrate cycle, first carbon oxidation, oxaloacetate => 2-oxoglutarate (M00010)
